L-kynurenine degradation in Paracidovorax anthurii

Class: Amino-acid degradation. Proteins placed by automatic annotation (unreviewed entries).

Sub-pathway: L-alanine and anthranilate from L-kynurenine
Step 1 of 1: kynureninase (EC 3.7.1.3). Genes: kynU (AX018_100919, A0A328ZPP2)
  3-hydroxy-L-kynurenine + H2O = 3-hydroxyanthranilate + L-alanine + H(+) [RHEA:25143]
  L-kynurenine + H2O = anthranilate + L-alanine + H(+) [RHEA:16813]
